D-Amino acid metabolism - Palleronia sp. LCG004
KEGG pathway plcg00470
Organism: Palleronia sp. LCG004 (Prokaryotes > Bacteria > Alphaproteobacteria > Palleronia)
Derived from the reference map by orthology, which does not show that the pathway is active here.
Class: Metabolism > Metabolism of other amino acids

## Reactions
  2,5-Dioxopentanoate => 2-Oxoglutarate. 2,5-Dioxopentanoate + NADP+ + H2O <=> 2-Oxoglutarate + NADPH + H+ (R00264, EC 1.2.1.26). Catalysed by 2,5-dioxopentanoate dehydrogenase: RVY76_00955, RVY76_16135.
  D-Ornithine <=> 5-Amino-2-oxopentanoic acid. D-Ornithine + 2-Oxo acid <=> 5-Amino-2-oxopentanoic acid + D-Amino acid (R02459, EC 2.6.1.21). Catalysed by D-alanine transaminase: RVY76_01425.
  D-Arginine <=> 5-Guanidino-2-oxopentanoate. D-Arginine + 2-Oxo acid <=> 5-Guanidino-2-oxopentanoate + D-Amino acid (R02924, EC 2.6.1.21). Catalysed by D-alanine transaminase: RVY76_01425.
  L-Alanine <=> D-Alanine (R00401, EC 5.1.1.1). Catalysed by alanine racemase: alr (RVY76_05925).
  D-Alanine <=> Pyruvate. D-Alanine + 2-Oxoglutarate <=> Pyruvate + D-Glutamate (R01148, EC 2.6.1.21). Catalysed by D-alanine transaminase: RVY76_01425.
  D-Alanine => D-Alanyl-D-alanine. ATP + 2 D-Alanine <=> ADP + Orthophosphate + D-Alanyl-D-alanine (R01150, EC 6.3.2.4). Catalysed by D-alanine-D-alanine ligase: RVY76_09690.
  D-Alanine <=> Pyruvate. D-Amino acid + Pyruvate <=> 2-Oxo acid + D-Alanine (R01344, EC 2.6.1.21). Catalysed by D-alanine transaminase: RVY76_01425.
  D-Glutamine => D-Glutamate. D-Glutamine + H2O <=> D-Glutamate + Ammonia (R01579, EC 3.5.1.2). Catalysed by phosphoribosylformylglycinamidine synthase subunit PurQ / glutaminase: purQ (RVY76_08490).
  D-Glutamate => UDP-N-acetylmuramoyl-L-alanyl-D-glutamate. ATP + UDP-N-acetylmuramoyl-L-alanine + D-Glutamate <=> ADP + Orthophosphate + UDP-N-acetylmuramoyl-L-alanyl-D-glutamate (R02783, EC 6.3.2.9). Catalysed by UDP-N-acetylmuramoylalanine--D-glutamate ligase: murD (RVY76_09720).
  L-Glutamate <=> D-Glutamate (R00260, EC 5.1.1.3). Catalysed by glutamate racemase: RVY76_05145.
  D-Phenylalanine <=> Phenylpyruvate. D-Phenylalanine + 2-Oxoglutarate <=> Phenylpyruvate + D-Glutamate (R01582, EC 2.6.1.21). Catalysed by D-alanine transaminase: RVY76_01425.
  LL-2,6-Diaminoheptanedioate <=> meso-2,6-Diaminoheptanedioate (R02735, EC 5.1.1.7). Catalysed by diaminopimelate epimerase: dapF (RVY76_11090).
  meso-2,6-Diaminoheptanedioate => L-Lysine. meso-2,6-Diaminoheptanedioate <=> L-Lysine + CO2 (R00451, EC 4.1.1.20). Catalysed by diaminopimelate decarboxylase: lysA (RVY76_00880).
  D-Lysine => 6-Amino-2-oxohexanoate. D-Lysine + 2-Oxo acid <=> 6-Amino-2-oxohexanoate + D-Amino acid (R02851, EC 2.6.1.21). Catalysed by D-alanine transaminase: RVY76_01425.
